Oxidoreductases: catalyzing the reaction X-H + Y-H = 'X-Y' (EC 1.21) in the metabolic network rhea_XANCP of Xanthomonas campestris pv. campestris (strain ATCC 33913 / DSM 3586 / NCPPB 528 / LMG 568 / P 25)

- PqqA peptide cyclase: [PQQ precursor protein] + S-adenosyl-L-methionine <=> E-Y cross-linked-[PQQ precursor protein] + 5'-deoxyadenosine + L-methionine [generic compartment 1]. Genes: XCC2940. EC 1.21.98.4
